Flavin biosynthesis

Organism: Actinidia chinensis
Source: Plant Reactome R-ACH-1119379; GO: FAD biosynthetic process (GO:0006747)

Inferred computationally, by protein orthology, from the curated rice pathway; names of forms and residue numbers follow that pathway's proteins.

Part of: Cofactor biosyntheses

Steps in order:

Reaction 1: GTP cyclohydrolase II
Inputs: 3 H2O + GTP
Outputs: 2,5-diamino-6-(ribosylamino)-4-(3H)-pyrimidinone 5'-phosphate + PPi + HCOOH
Compartment: cytosol
Catalyst: GTP cyclohydrolase II, GTP cyclohydrolase II activity (EC 3.5.4.25)
Where:
  2,5-diamino-6-(ribosylamino)-4-(3H)-pyrimidinone 5'-phosphate = 2,5-diamino-4-hydroxy-6-(5-phosphoribosylamino)pyrimidine
  HCOOH = formate
  GTP cyclohydrolase II = any of Homologues of riboflavin biosynthesis protein ribAB (LOC_OS02G36340.1), CEY00_Acc25894
  Homologues of riboflavin biosynthesis protein ribAB (LOC_OS02G36340.1) = any of CEY00_Acc07970, CEY00_Acc05415, CEY00_Acc07485
Followed by: step 2

Reaction 2: diaminohydroxyphosphoribosylaminopyrimidine deaminase
Inputs: 2,5-diamino-6-(ribosylamino)-4-(3H)-pyrimidinone 5'-phosphate + H2O
Outputs: 5-amino-6-(5'-phosphoribosylamino)uracil + NH3
Compartment: cytosol
Catalyst: CEY00_Acc09128, diaminohydroxyphosphoribosylaminopyrimidine deaminase activity (EC 3.5.4.26)
Where:
  5-amino-6-(5'-phosphoribosylamino)uracil = 5-amino-6-(5-phospho-beta-D-ribosylamino)uracil
Followed by: step 3

Reaction 3: 5-amino-6-(5-phosphoribosylamino)uracil reductase
Inputs: 5-amino-6-(5'-phosphoribosylamino)uracil + NADPH + H+
Outputs: 5-amino-6-(5'-phosphoribitylamino)uracil + NADP+
Compartment: cytosol
Catalyst: CEY00_Acc09128, 5-amino-6-(5-phosphoribosylamino)uracil reductase activity (EC 1.1.1.193)
Where:
  5-amino-6-(5'-phosphoribitylamino)uracil = 5-amino-6-(5-phospho-D-ribitylamino)uracil

Reaction 4: riboflavin synthase
Inputs: 6,7-dimethyl-8-(1-D-ribityl)lumazine
Outputs: 5-amino-6-ribitylamino-2,4(1H,3H)-pyrimidinedione + RIB
Compartment: cytosol
Catalyst: CEY00_Acc00380, riboflavin synthase activity (EC 2.5.1.9)
Where:
  5-amino-6-ribitylamino-2,4(1H,3H)-pyrimidinedione = 5-amino-6-(D-ribitylamino)uracil
  RIB = riboflavin(1-)
Followed by: step 5

Reaction 5: riboflavin kinase
Inputs: RIB + ATP
Outputs: FMN + ADP
Compartment: cytosol
Catalyst: riboflavin kinase, riboflavin kinase activity (EC 2.7.1.26)
Where:
  riboflavin kinase = any of Homologues of haloacid dehalogenase-like hydrolase domain-containing protein 1A (LOC_OS10G32730.1), CEY00_Acc28255
  Homologues of haloacid dehalogenase-like hydrolase domain-containing protein 1A (LOC_OS10G32730.1) = any of CEY00_Acc09606, CEY00_Acc17386
Followed by: step 6

Reaction 6: FAD synthetase
Inputs: FMN + ATP
Outputs: FAD + PPi
Compartment: cytosol
Catalyst: CEY00_Acc28255, FMN adenylyltransferase activity (EC 2.7.7.2)

Members (9): CEY00_Acc00380, CEY00_Acc05415, CEY00_Acc07485, CEY00_Acc07970, CEY00_Acc09128, CEY00_Acc09606, CEY00_Acc17386, CEY00_Acc25894, CEY00_Acc28255